Organism: Sphingomonas melonis. Proteins placed by automatic annotation (unreviewed entries).

Sub-pathway: succinate from succinyl-CoA (ligase route)
Step 1 of 1: succinate--CoA ligase (ADP-forming) (EC 6.2.1.5); succinate--CoA ligase (GDP-forming) (EC 6.2.1.4). Genes: sucD (HD841_001780, A0A7Y9FMH0)
  succinate + ATP + CoA = succinyl-CoA + ADP + phosphate [RHEA:17661]
  GTP + succinate + CoA = succinyl-CoA + GDP + phosphate [RHEA:22120]
Step 1 of 1: succinate--CoA ligase (ADP-forming) (EC 6.2.1.5); succinate--CoA ligase (GDP-forming) (EC 6.2.1.4); malate--CoA ligase (EC 6.2.1.9). Genes: sucC (HD841_000401, A0A7Y9FKD5)
  succinate + ATP + CoA = succinyl-CoA + ADP + phosphate [RHEA:17661]
  GTP + succinate + CoA = succinyl-CoA + GDP + phosphate [RHEA:22120]
  (S)-malate + ATP + CoA = (S)-malyl-CoA + ADP + phosphate [RHEA:26193]

Sub-pathway: fumarate from succinate (eukaryal route)
Step 1 of 1: succinate dehydrogenase (EC 1.3.5.1). Genes: HD841_002203 (A0A7Y9FQI8), HD841_001784 (A0A7Y9K2H6)
  a quinone + succinate = fumarate + a quinol [RHEA:40523]

Sub-pathway: (S)-malate from fumarate
Step 1 of 1: fumarate hydratase (EC 4.2.1.2). Genes: fumC (HD841_002250, A0A7Y9K117)
  (S)-malate = fumarate + H2O [RHEA:12460]

Sub-pathway: oxaloacetate from (S)-malate (quinone route)
Step 1 of 1: malate dehydrogenase (quinone) (EC 1.1.5.4). Genes: mqo (HD841_003612, A0A7Y9FQW2)
  (S)-malate + a quinone = a quinol + oxaloacetate [RHEA:46012]

Sub-pathway: isocitrate from oxaloacetate
Step 1 of 2: citrate synthase (unknown stereospecificity) (EC 2.3.3.16); citrate (Si)-synthase (EC 2.3.3.1). Genes: HD841_001643 (A0A7Y9FMF8)
  oxaloacetate + acetyl-CoA + H2O = citrate + CoA + H(+) [RHEA:16845]
Step 2 of 2: aconitate hydratase (EC 4.2.1.3); 2-methylisocitrate dehydratase (EC 4.2.1.99). Genes: HD841_002606 (A0A7Y9FP42)
  citrate = D-threo-isocitrate [RHEA:10336]
  (2S,3R)-3-hydroxybutane-1,2,3-tricarboxylate = 2-methyl-cis-aconitate + H2O [RHEA:17941]

Not placed at a step:
Other members. Genes: HD841_002202 (A0A7Y9FN82)

Pathway: tricarboxylic acid cycle (carbohydrate metabolism) in Sphingomonas melonis.
